Organism: Avicennia marina
Source: MapMan bin assignment (PLAZA 5.0)

Genes assigned to this bin (1):
- MSTRG.4597

MapMan bin: Vesicle trafficking > Golgi-ER retrograde trafficking > vesicle tethering > COG tethering complex > component COG2
Identifier: 22.2.3.1.2
Parent bin: Vesicle trafficking > Golgi-ER retrograde trafficking > vesicle tethering > COG tethering complex
